# Glycerolipid metabolism - Oleiharenicola sp. Vm1
KEGG pathway olv00561
Organism: Oleiharenicola sp. Vm1 (Prokaryotes > Bacteria > Verrucomicrobiota > Oleiharenicola)
The steps and any description are KEGG's general ones. This genome's genes are matched to them by orthology.
Only part of this genome's gene assignments is listed here.
Class: Metabolism > Lipid metabolism

Reactions
- Acyl-[acyl-carrier protein] => Acyl phosphate. Acyl-[acyl-carrier protein] + Orthophosphate <=> Acyl phosphate + Acyl-carrier protein (R12240, EC 2.3.1.274). Catalysed by phosphate acyltransferase: plsX (ACMYLB_14170).
